# Hippo signaling pathway - Cricetulus griseus (Chinese hamster)
KEGG pathway cge04390
Organism: Cricetulus griseus (Chinese hamster) (Eukaryotes > Animals > Mammals > Rodents)
The steps and any description are KEGG's general ones. This genome's genes are matched to them by orthology.
Class: Environmental Information Processing > Signal transduction

Hippo signaling is an evolutionarily conserved signaling pathway that controls organ size from flies to humans. In humans and mice, the pathway consists of the MST1 and MST2 kinases, their cofactor Salvador and LATS1 and LATS2. In response to high cell densities, activated LATS1/2 phosphorylates the transcriptional coactivators YAP and TAZ, promoting its cytoplasmic localization, leading to cell apoptosis and restricting organ size overgrowth. When the Hippo pathway is inactivated at low cell density, YAP/TAZ translocates into the nucleus to bind to the transcription enhancer factor (TEAD/TEF) family of transcriptional factors to promote cell growth and proliferation. YAP/TAZ also interacts with other transcriptional factors or signaling molecules, by which Hippo pathway-mediated processes are interconnected with those of other key signaling cascades, such as those mediated by TGF-beta and Wnt growth factors.

[Interactions and regulation (reference wiring, genes placed by orthology)]
  Crb1/Crb2 binds Crb1/Crb2.
  Cdh1 binds Cdh1.
  Pard3 binds Pard6b/Pard6a.
  Pard6b/Pard6a binds Prkci/100756860 [PRKCZ].
  Patj binds Pals1.
  Pals1 binds Amot.
  Amot binds Yap1/Wwtr1.
  Limd1/Wtip/Ajuba inhibits Sav1 and Lats1/Lats2.
  Lats1/Lats2 inhibits Yap1/Wwtr1 by phosphorylation.
  The complex of Llgl2/Llgl1 + Scrib + Dlg1 group (Dlg1, Dlg3, Dlg4, Dlg5, 107977363 [DLG2]) indirectly inhibits Yap1/Wwtr1.
  The complex of Wwc1 + Nf2 + Frmd1/Frmd6 indirectly activates Stk3.
  Stk3 activates Lats1/Lats2 and Mob1b/Mob1a by phosphorylation.
  Btrc/Fbxw11/100753568 [FBXW1_11] inhibits Yap1/Wwtr1.
  Csnk1d/100766643 [CSNK1E] inhibits Yap1/Wwtr1.
  The complex of Yap1/Wwtr1 + Tp73 induces expression of Bbc3.
  The complex of Yap1/Wwtr1 + Tead2 group (Tead2, Tead1, Tead4, Tead3) induces expression of Ccn2 and Gli2.
  Tgfb1/Tgfb2/Tgfb3 activates Tgfbr1/Tgfbr2.
  Tgfbr1/Tgfbr2 activates Smad2/Smad3 by phosphorylation.
  Smad2/Smad3 activates Bmpr1a/Bmpr2/100774629 [BMPR1B] and Smad1 group (Smad1, 100756412 [SMAD1], 100774946 [SMAD1], 113830739 [SMAD1], 113830754 [SMAD1], 113837941 [SMAD1], 113837974 [SMAD1], 113838058 [SMAD1], 113838231 [SMAD1], 113838323 [SMAD1], 113838325 [SMAD1], 113838327 [SMAD1], 113838332 [SMAD1], 113838333 [SMAD1], 113838335 [SMAD1], 113838575 [SMAD1], 113838576 [SMAD1], 113838579 [SMAD1], 113838585 [SMAD1], 113838617 [SMAD1], 113838618 [SMAD1], 113838655 [SMAD1], 113838723 [SMAD1], 113838725 [SMAD1], 113838760 [SMAD1], 113838795 [SMAD1], 113838826 [SMAD1], 113838851 [SMAD1], 113838868 [SMAD1], 113838875 [SMAD1], 113838915 [SMAD1], 113838959 [SMAD1], 113839010 [SMAD1], 113839037 [SMAD1], 113839048 [SMAD1], 113839079 [SMAD1], 113839093 [SMAD1], 113839150 [SMAD1], 118239754 [SMAD1], 118239765 [SMAD1]) by phosphorylation.
  Smad2/Smad3 binds Smad4.
  Bmpr1a/Bmpr2/100774629 [BMPR1B] activates Smad1 group by phosphorylation.
  Smad1 group binds Smad4.
  The complex of Smad7 + Yap1 inhibits Tgfbr1/Tgfbr2 and Smad2/Smad3.
  Rassf6 inhibits Stk3.
  100769756 [RASSF1] activates Stk3.
  Ppp2cb group (Ppp2cb, Ppp2ca, Ppp2r1b, Ppp2r1a, Ppp2r2c, Ppp2r2a, Ppp2r2b, 103164195 [PPP2C], 100774343 [PPP2R2]) inhibits Stk3 by dephosphorylation.
  Ppp2cb group activates Yap1/Wwtr1 by dephosphorylation.
  The complex of Ppp1ca/Ppp1cb/Ppp1cc + Tp53bp2 activates Yap1/Wwtr1 by dephosphorylation.
  Yap1/Wwtr1 induces expression of Areg, Birc5/100769162 [BIRC5], Afp, Itgb2 and Fgf1.
  The complex of Smad4 + Yap1/Wwtr1 + Smad2/Smad3 induces expression of Smad7, Serpine1 and Ccn2.
  Bmp2 group (Bmp2, Bmp4, Bmp5, Bmp6, Bmp7, Bmp8a, Amh, 100773147 [BMP8], 100762027 [GDF5], 113834414 [GDF6], 113836599 [GDF7]) activates Bmpr1a/Bmpr2/100774629 [BMPR1B].
  Wnt1 group (Wnt1, Wnt2, Wnt2b, Wnt3a, Wnt4, Wnt5b, Wnt5a, Wnt6, Wnt7b, Wnt7a, Wnt8a, Wnt8b, Wnt9a, Wnt9b, Wnt10b, Wnt10a, Wnt11, Wnt16, 100774849 [WNT3]) activates Fzd7 group (Fzd7, Fzd1, Fzd2, Fzd3, Fzd4, Fzd5, Fzd6, Fzd10, Fzd9, 113834637 [FZD5_8]).
  Fzd7 group activates Dvl2/Dvl1/Dvl3.
  The complex of Csnk1d/100766643 [CSNK1E] + Dvl2/Dvl1/Dvl3 inhibits Gsk3b.
  Gsk3b inhibits the complex of Ctnnb1 + Apc/Apc2 + Axin1/Axin2 by phosphorylation.
  The complex of Wwtr1 + Ywhaq group (Ywhaq, Ywhab, Ywhaz, Ywhah, 100758637 [YWHAB_Q_Z], 100753603 [YWHAE], 100770325 [YWHAG_H]) inhibits Csnk1d/100766643 [CSNK1E].
  Ctnnb1 activates Tcf7 group (Tcf7, Tcf7l1, Tcf7l2, Lef1).
  The complex of Smad1 group + Smad4 + Yap1 induces expression of Id1 and Id2.
  The complex of Tcf7 group + Tead2 group + Yap1 induces expression of Axin1/Axin2, Nkd2/Nkd1, Myc, Ccnd1/Ccnd2/Ccnd3, Sox2, Snai2 and Birc2 group (Birc2, Birc5, 100761700 [BIRC2_3], 100769162 [BIRC5]).
  Actb/Actg1/113834584 [ACTB_G1] indirectly activates Stk3.
  Ctnna1/Ctnna3/Ctnna2 activates Ywhaq group.
  Ywhaq group binds Yap1/Wwtr1.

[Genes]
  Wnt2 (100752722): protein Wnt-2 [K00182]
  Wnt2b (100761413): protein Wnt-2b [K00182]
  Wnt3a (100764164): protein Wnt-3a isoform X2 [K00312]
  100774849: proto-oncogene Wnt-3 isoform X2 [K00312]
  Wnt4 (100769003): protein Wnt-4 isoform X3 [K00408]
  Wnt5b (100753017): protein Wnt-5b isoform X2 [K00444]
  Wnt5a (100753089): protein Wnt-5a [K00444]
  Wnt6 (100751289): protein Wnt-6 isoform X2 [K00445]
  Wnt7b (100755799): protein Wnt-7b isoform X1 [K00572]
  Wnt7a (100772978): protein Wnt-7a isoform X2 [K00572]
  Wnt8a (100752907): protein Wnt-8a isoform X2 [K00714]
  Wnt8b (100775075): protein Wnt-8b [K00714]
  Wnt9a (100764466): protein Wnt-9a isoform X2 [K01064]
  Wnt9b (100766088): protein Wnt-9b isoform X2 [K01064]
  Wnt10b (100766340): protein Wnt-10b [K01357]
  Wnt10a (100770174): protein Wnt-10a [K01357]
  Wnt11 (100774690): protein Wnt-11 isoform X1 [K01384]
  Wnt16 (100764115): protein Wnt-16 [K01558]
  Apc (100750563): adenomatous polyposis coli protein isoform X2 [K02085]
  Apc2 (100767273): adenomatous polyposis coli protein 2 isoform X2 [K02085]
  Ctnnb1 (100773307): catenin beta-1 [K02105]
  Axin1 (100758169): axin-1 isoform X1 [K02157]
  Fzd2 (100763109): frizzled-2 isoform X2 [K02235]
  Fzd3 (100751712): frizzled-3 isoform X1 [K02329]
  Dvl2 (100762587): segment polarity protein dishevelled homolog DVL-2 isoform X2 [K02353]
  Dvl1 (100770288): segment polarity protein dishevelled homolog DVL-1 isoform X4 [K02353]
  Dvl3 (100773535): segment polarity protein dishevelled homolog DVL-3 isoform X2 [K02353]
  Fzd4 (100756296): frizzled-4 [K02354]
  Fzd5 (100762351): frizzled-5 isoform X2 [K02375]
  113834637: frizzled-8 [K02375]
  Fzd6 (100774509): frizzled-6 isoform X2 [K02376]
  Fzd7 (100766658): frizzled-7 isoform X2 [K02432]
  Fzd1 (100770917): frizzled-1 isoform X2 [K02432]
  Tcf7 (100757390): transcription factor 7 isoform X2 [K02620]
  Fzd10 (100755785): frizzled-10 isoform X2 [K02842]
  Fzd9 (100761155): frizzled-9 isoform X2 [K02842]
  Gsk3b (100760865): glycogen synthase kinase-3 beta isoform X7 [K03083; EC 2.7.11.26]
  Wnt1 (100766046): proto-oncogene Wnt-1 [K03209]
  Nkd2 (100753892): protein naked cuticle homolog 2 isoform X2 [K03213]
  Nkd1 (100758544): protein naked cuticle homolog 1 isoform X2 [K03213]
  Btrc (100750426): F-box/WD repeat-containing protein 1A isoform X1 [K03362]
  100753568: F-box/WD repeat-containing protein 11 isoform X2 [K03362]
  Fbxw11 (100772242): F-box/WD repeat-containing protein 11 isoform X3 [K03362]
  Ppp2r1b (100771272): serine/threonine-protein phosphatase 2A 65 kDa regulatory subunit A beta isoform isoform X2 [K03456]
  Ppp2r1a (100773447): serine/threonine-protein phosphatase 2A 65 kDa regulatory subunit A alpha isoform isoform X2 [K03456]
  Serpine1 (100759702): plasminogen activator inhibitor 1 isoform X2 [K03982]
  Pard3 (100765823): partitioning defective 3 homolog isoform X20 [K04237]
  Ppp2r2c (100750924): protein phosphatase 2, regulatory subunit B, gamma isoform X2 [K04354]
  Ppp2r2a (100758873): serine/threonine-protein phosphatase 2A 55 kDa regulatory subunit B alpha isoform isoform X2 [K04354]
  Ppp2r2b (100763205): serine/threonine-protein phosphatase 2A 55 kDa regulatory subunit B beta isoform isoform X3 [K04354]
  100774343: serine/threonine-protein phosphatase 2A 55 kDa regulatory subunit B delta isoform isoform X5 [K04354]
  Myc (100773301): myc proto-oncogene protein isoform X2 [K04377]
  Ppp2cb (100757400): serine/threonine-protein phosphatase 2A catalytic subunit beta isoform isoform X2 [K04382; EC 3.1.3.16]
  103164195: serine/threonine-protein phosphatase 2A catalytic subunit alpha isoform isoform X2 [K04382; EC 3.1.3.16]
  Ppp2ca (118237628): serine/threonine-protein phosphatase 2A catalytic subunit alpha isoform isoform X2 [K04382; EC 3.1.3.16]
  Axin2 (100750382): axin-2 [K04385]
  Tgfbr2 (100773953): TGF-beta receptor type-2 isoform X1 [K04388; EC 2.7.11.30]
  Stk3 (100763795): serine/threonine-protein kinase 3 isoform X3 [K04412]
  Tcf7l1 (100753225): transcription factor 7-like 1 isoform X2 [K04490]
  Tcf7l2 (100758400): transcription factor 7-like 2 isoform X33 [K04491]
  Lef1 (100761200): lymphoid enhancer-binding factor 1 isoform X3 [K04492]
  Smad2 (100771578): mothers against decapentaplegic homolog 2 isoform X1 [K04500]
  Smad4 (100770737): mothers against decapentaplegic homolog 4 isoform X2 [K04501]
  Ccnd1 (100689063): G1/S-specific cyclin-D1 [K04503]
  Bmp4 (100754303): bone morphogenetic protein 4 [K04662]
  Bmp5 (100763439): bone morphogenetic protein 5 [K04663]
  100762027: growth/differentiation factor 5 isoform X2 [K04664]
  Amh (100759997): muellerian-inhibiting factor isoform X2 [K04665]
  Bmpr2 (100764519): bone morphogenetic protein receptor type-2 [K04671; EC 2.7.11.30]
  Bmpr1a (100750332): bone morphogenetic protein receptor type-1A [K04673; EC 2.7.11.30]
  Tgfbr1 (100772727): TGF-beta receptor type-1 isoform X3 [K04674; EC 2.7.11.30]
  100756412: Unknown LOW QUALITY PROTEIN: mothers against decapentaplegic homolog 1 isoform X2 [K04676]
  Smad1 (100768619): mothers against decapentaplegic homolog 1 isoform X2 [K04676]
  100774946: Unknown mothers against decapentaplegic homolog 1 isoform X2 [K04676]
  113830739: Unknown mothers against decapentaplegic homolog 1 isoform X1 [K04676]
  113830754: Unknown mothers against decapentaplegic homolog 1-like [K04676]
  113837941: Unknown mothers against decapentaplegic homolog 1-like [K04676]
  113837974: Unknown LOW QUALITY PROTEIN: mothers against decapentaplegic homolog 1-like [K04676]
  113838058: Unknown mothers against decapentaplegic homolog 1-like [K04676]
  113838231: Unknown mothers against decapentaplegic homolog 1-like isoform X3 [K04676]
  113838323: Unknown LOW QUALITY PROTEIN: mothers against decapentaplegic homolog 1-like [K04676]
  113838325: Unknown mothers against decapentaplegic homolog 1-like isoform X2 [K04676]
  113838327: Unknown mothers against decapentaplegic homolog 1-like [K04676]
  113838332: Unknown LOW QUALITY PROTEIN: mothers against decapentaplegic homolog 1-like [K04676]
  113838333: Unknown mothers against decapentaplegic homolog 1-like [K04676]
  113838335: Unknown mothers against decapentaplegic homolog 1-like isoform X1 [K04676]
  113838575: Unknown LOW QUALITY PROTEIN: mothers against decapentaplegic homolog 1-like [K04676]
  113838576: Unknown mothers against decapentaplegic homolog 1-like [K04676]
  113838579: Unknown LOW QUALITY PROTEIN: mothers against decapentaplegic homolog 1-like [K04676]
  113838585: Unknown LOW QUALITY PROTEIN: mothers against decapentaplegic homolog 1-like [K04676]
  113838617: Unknown mothers against decapentaplegic homolog 1-like isoform X1 [K04676]
  113838618: Unknown mothers against decapentaplegic homolog 1-like [K04676]
  113838655: Unknown mothers against decapentaplegic homolog 1-like [K04676]
  113838723: Unknown mothers against decapentaplegic homolog 1-like isoform X1 [K04676]
  113838725: Unknown mothers against decapentaplegic homolog 1-like isoform X3 [K04676]
  113838760: Unknown LOW QUALITY PROTEIN: mothers against decapentaplegic homolog 1-like [K04676]
  113838795: Unknown mothers against decapentaplegic homolog 1-like [K04676]
  113838826: Unknown mothers against decapentaplegic homolog 1-like [K04676]
  113838851: Unknown LOW QUALITY PROTEIN: mothers against decapentaplegic homolog 1-like [K04676]
  113838868: Unknown LOW QUALITY PROTEIN: mothers against decapentaplegic homolog 1-like [K04676]
  113838875: Unknown mothers against decapentaplegic homolog 1-like [K04676]
  113838915: Unknown LOW QUALITY PROTEIN: mothers against decapentaplegic homolog 1-like [K04676]
  113838959: Unknown mothers against decapentaplegic homolog 1-like isoform X1 [K04676]
  113839010: Unknown mothers against decapentaplegic homolog 1-like [K04676]
  113839037: Unknown mothers against decapentaplegic homolog 1-like [K04676]
  113839048: Unknown LOW QUALITY PROTEIN: mothers against decapentaplegic homolog 1-like [K04676]
  113839079: Unknown LOW QUALITY PROTEIN: mothers against decapentaplegic homolog 1-like [K04676]
  113839093: Unknown mothers against decapentaplegic homolog 1-like isoform X3 [K04676]
  113839150: Unknown mothers against decapentaplegic homolog 1-like [K04676]
  118239754: Unknown LOW QUALITY PROTEIN: mothers against decapentaplegic homolog 1-like [K04676]
  118239765: Unknown LOW QUALITY PROTEIN: mothers against decapentaplegic homolog 1-like [K04676]
  Id1 (100774183): DNA-binding protein inhibitor ID-1 isoform X1 [K04680]
  Cdh1 (100758185): cadherin-1 [K05689]
  Ctnna1 (100754399): catenin alpha-1 [K05691]
  Ctnna3 (100763869): catenin alpha-3 isoform X2 [K05691]
  Ctnna2 (100766706): catenin alpha-2 isoform X4 [K05691]
  Actb (100689477): actin, cytoplasmic 1 [K05692]
  Actg1 (113830633): actin, cytoplasmic 2 isoform X2 [K05692]
  113834584: actin, cytoplasmic 2-like [K05692]
  Snai2 (100767968): zinc finger protein SNAI2 isoform X1 [K05706]
  Prkci (100765819): protein kinase C iota type isoform X1 [K06069; EC 2.7.11.13]
  Pals1 (100762203): MAGUK p55 subfamily member 5 isoform X1 [K06091]
  Patj (100755532): inaD-like protein isoform X3 [K06092]
  Pard6b (100761364): partitioning defective 6 homolog beta isoform X2 [K06093]
  Pard6a (100763804): partitioning defective 6 homolog alpha isoform X1 [K06093]
  Llgl2 (100755620): LLGL scribble cell polarity complex component 2 [K06094]
  Llgl1 (100755918): lethal(2) giant larvae protein homolog 1 isoform X2 [K06094]
  Ppp1ca (100760810): serine/threonine-protein phosphatase PP1-alpha catalytic subunit [K06269; EC 3.1.3.16]
  Ppp1cb (100761524): serine/threonine-protein phosphatase PP1-beta catalytic subunit isoform X2 [K06269; EC 3.1.3.16]
  Ppp1cc (100774547): serine/threonine-protein phosphatase PP1-gamma catalytic subunit isoform X2 [K06269; EC 3.1.3.16]
  Itgb2 (100756135): integrin beta-2 [K06464]
  100753603: 14-3-3 protein epsilon isoform X2 [K06630]
  Mob1b (100751008): MOB kinase activator 1B isoform X1 [K06685]
  Mob1a (100771226): MOB kinase activator 1A isoform X2 [K06685]
  Ccn2 (100750810): CCN family member 2 [K06827]
  100769162: baculoviral IAP repeat-containing protein 5 isoform X2 [K08731]
  Birc5 (118237651): baculoviral IAP repeat-containing protein 5 isoform X2 [K08731]
  Lats1 (100758732): serine/threonine-protein kinase LATS1 [K08791; EC 2.7.11.1]
  Lats2 (100760686): serine/threonine-protein kinase LATS2 [K08791; EC 2.7.11.1]
  Csnk1d (100751124): casein kinase I isoform X2 [K08959; EC 2.7.11.1]
  100766643: casein kinase I isoform X4 [K08960; EC 2.7.11.1]
  Tead2 (100755590): transcriptional enhancer factor TEF-4 isoform X2 [K09448]
  Tead1 (100762354): transcriptional enhancer factor TEF-1 isoform X1 [K09448]
  Tead4 (100763265): transcriptional enhancer factor TEF-3 isoform X5 [K09448]
  Tead3 (100765268): transcriptional enhancer factor TEF-5 isoform X1 [K09448]
  Areg (100772017): amphiregulin isoform X2 [K09782]
  100769756: ras association domain-containing protein 1 isoform X2 [K09850]
  Rassf6 (100759358): ras association domain-containing protein 6 [K09854]
  Bbc3 (103164214): bcl-2-binding component 3 isoform X2 [K10132]
  Tp73 (100774060): tumor protein p73 isoform X2 [K10148]
  Ccnd2 (100771544): G1/S-specific cyclin-D2 [K10151]
  Ccnd3 (100766025): G1/S-specific cyclin-D3 isoform X1 [K10152]
  Dlg4 (100762874): disks large homolog 4 isoform X3 [K11828]
  107977363: disks large homolog 2 isoform X2 [K12075]
  Dlg1 (100774630): disks large homolog 1 isoform X1 [K12076]
  Tgfb1 (100773359): transforming growth factor beta-1 proprotein isoform X2 [K13375]
  Tgfb2 (100774918): transforming growth factor beta-2 proprotein isoform X1 [K13376]
  Tgfb3 (100756831): transforming growth factor beta-3 proprotein isoform X1 [K13377]
  100774629: bone morphogenetic protein receptor type-1B isoform X4 [K13578; EC 2.7.11.30]
  Birc2 (100756596): baculoviral IAP repeat-containing protein 2 isoform X1 [K16060]
  100761700: baculoviral IAP repeat-containing protein 3 isoform X2 [K16060]
  Afp (100768980): alpha-fetoprotein [K16144]
  Scrib (100758586): protein scribble homolog isoform X7 [K16175]
  Ywhaq (100751694): 14-3-3 protein theta [K16197]
  Ywhab (100757122): 14-3-3 protein beta/alpha [K16197]
  100758637: 14-3-3 protein theta [K16197]
  Ywhaz (100766119): 14-3-3 protein zeta/delta [K16197]
  100770325: 14-3-3 protein gamma isoform X2 [K16198]
  Ywhah (100771398): 14-3-3 protein eta isoform X2 [K16198]
  Bmp6 (100768517): bone morphogenetic protein 6 isoform X1 [K16620]
  Bmp7 (100759897): bone morphogenetic protein 7 [K16621]
  Bmp8a (100771494): bone morphogenetic protein 8A [K16622]
  100773147: bone morphogenetic protein 8B [K16622]
  Crb1 (100765149): protein crumbs homolog 1 [K16681]
  Crb2 (100774304): protein crumbs homolog 2 isoform X2 [K16681]
  Limd1 (100759535): LIM domain-containing protein 1 isoform X1 [K16682]
  Wtip (100764082): LOW QUALITY PROTEIN: Wilms tumor protein 1-interacting protein isoform X2 [K16682]
  Ajuba (103158564): LIM domain-containing protein ajuba isoform X2 [K16682]
  Nf2 (100774197): merlin isoform X1 [K16684]
  Wwc1 (113836658): protein KIBRA isoform X3 [K16685]
  Sav1 (100766170): protein salvador homolog 1 isoform X2 [K16686]
  Yap1 (100761993): transcriptional coactivator YAP1 isoform X5 [K16687]
  Sox2 (100759815): transcription factor SOX-2 isoform X2 [K16796]
  Gli2 (100757572): zinc finger protein GLI2 isoform X1 [K16798]
  Amot (100769669): angiomotin isoform X2 [K16819]
  Wwtr1 (100758012): WW domain-containing transcription regulator protein 1 isoform X1 [K16820]
  Frmd1 (100750569): FERM domain-containing protein 1 isoform X2 [K16821]
  Frmd6 (100759547): FERM domain-containing protein 6 isoform X8 [K16822]
  Tp53bp2 (100770953): apoptosis-stimulating of p53 protein 2 isoform X2 [K16823]
  Id2 (100769110): DNA-binding protein inhibitor ID-2 isoform X1 [K17693]
  Fgf1 (100764257): fibroblast growth factor 1 isoform X1 [K18496]
  100756860: protein kinase C zeta type isoform X2 [K18952; EC 2.7.11.13]
  Smad7 (100766709): mothers against decapentaplegic homolog 7 isoform X2 [K19631]
  113834414: growth/differentiation factor 6 [K20012]
  113836599: growth/differentiation factor 7-like isoform X1 [K20013]
  Dlg3 (100770281): disks large homolog 3 isoform X5 [K21098]
  Bmp2 (100752564): bone morphogenetic protein 2 isoform X2 [K21283]
  Smad3 (100759220): mothers against decapentaplegic homolog 3 isoform X3 [K23605]
  Dlg5 (100762401): disks large homolog 5 isoform X2 [K24050]
